Signaling by PTK6

Organism: Xenopus tropicalis
Source: Reactome R-XTR-8848021

Inferred computationally, by protein orthology, from the curated human pathway; names of forms and residue numbers follow that pathway's proteins.

PMID: 8940083, 23814047, 25999240, 22231447, 22084245, 18719096, 15471878, 20929863, 21847121, 15572663, 18829532, 10913193, 26247733, 21205088, 15539407, 25733683, 20606012, 22547065, 16179349, 11114724, 25897081, 19439179, 19393627, 20687930, 17483331, 25019382, 24788754, 18172307, 20554524, 18077133, 23352614, 23928995

Part of: Signaling by Non-Receptor Tyrosine Kinases
Contains the pathways:
- PTK6 Regulates Proteins Involved in RNA Processing
- PTK6 Regulates Cell Cycle
- PTK6 Down-Regulation
- PTK6 Regulates RHO GTPases, RAS GTPase and MAP kinases
- PTK6 promotes HIF1A stabilization
- PTK6 Activates STAT3

Participating genes (sub-pathways included) (22): A0A803J6M0, arhgap35, bcar1, ccnd1, ccne1, cdk2, cdk4, cdkn1b, egfr, gpnmb, hbegf, hif1a, khdrbs1, khdrbs2, khdrbs3, ptk6, ptpn1, rasa1, rhoa, sfpq, socs3, stap2